A KEGG organism pathway
Organism: Shewanella frigidimarina (Prokaryotes > Bacteria > other Gammaproteobacteria > Shewanella)
The steps and any description are KEGG's general ones. This genome's genes are matched to them by orthology.

## Reaction sequence 1
Step 1: D-Glucose 1-phosphate => dTDP-glucose. dTTP + D-Glucose 1-phosphate <=> Diphosphate + dTDP-glucose (R02328, EC 2.7.7.24). Catalysed by glucose-1-phosphate thymidylyltransferase: Sfri_2758, Sfri_2829.
Step 2: dTDP-glucose => dTDP-4-oxo-6-deoxy-D-glucose. dTDP-glucose <=> dTDP-4-oxo-6-deoxy-D-glucose + H2O (R06513, EC 4.2.1.46). Catalysed by dTDP-glucose 4,6-dehydratase: Sfri_2760, Sfri_2830.
Step 3: dTDP-4-oxo-6-deoxy-D-glucose <=> dTDP-4-dehydro-beta-L-rhamnose (R06514, EC 5.1.3.13). Catalysed by dTDP-4-dehydrorhamnose 3,5-epimerase: Sfri_2759, Sfri_2827.
Step 4: dTDP-4-dehydro-beta-L-rhamnose => dTDP-L-rhamnose. dTDP-L-rhamnose + NADP+ <=> dTDP-4-dehydro-beta-L-rhamnose + NADPH + H+ (R02777, EC 1.1.1.133). Catalysed by dTDP-4-dehydrorhamnose reductase: Sfri_2761, Sfri_2828.

This pathway is Polyketide sugar unit biosynthesis - Shewanella frigidimarina.
KEGG pathway sfr00523
Class: Metabolism > Metabolism of terpenoids and polyketides

## Modules complete in this genome
dTDP-L-Rha biosynthesis, Glc-1P => dTDP-L-Rha (M00793)
